# Longevity regulating pathway - multiple species - Tetrapisispora phaffii
KEGG pathway tpf04213
Organism: Tetrapisispora phaffii (Eukaryotes > Fungi > Ascomycetes > Saccharomycetes)
Derived from the reference map by orthology, which does not show that the pathway is active here.
Class: Organismal Systems > Aging

Aging is a complex process of accumulation of molecular, cellular, and organ damage, leading to loss of function and increased vulnerability to disease and death. Despite the complexity of aging, recent work has shown that dietary restriction (DR) and genetic down-regulation of nutrient-sensing pathways, namely IIS (insulin/insulin-like growth factor signalling) and TOR (target-of- rapamycin) can substantially increase healthy life span of laboratory model organisms. These nutrient signaling pathways are conserved in various organisms. In worms, flies, and mammals, DR reduces signalling through IIS/TOR pathways, deactivating the PI3K/Akt/TOR intracellular signalling cascade and consequently activating the antiaging FOXO family transcription factor(s). In yeast, the effects of DR on life- span extension are associated with reduced activities of the TOR/Sch9 and Ras/PKA pathways and require the serine-threonine kinase Rim15 and transcription factors Gis1 and Msn2/4. These transcription factors (FOXO, DAF-16, Gis1, and Msn2/4) transactivate genes involved in resistance to oxidative stress, energy metabolism, DNA damage repair, glucose metabolism, autophagy and protection of proteins by chaperones.

Interactions and regulation (reference wiring, genes placed by orthology):
- 3',5'-Cyclic AMP activates TPHA0E02840/TPHA0E03300.
- TPHA0J01900 inhibits TPHA0F03570/TPHA0L02130.
- TPHA0M00350 activates TPHA0B03000.
- TPHA0M00350 indirectly activates TPHA0B00240/TPHA0C00160.
- TPHA0B03000 activates TPHA0N00680.
- TPHA0N00680 activates 3',5'-Cyclic AMP.
- TPHA0E02840/TPHA0E03300 inhibits TPHA0N01460 and TPHA0D00360.
- TPHA0D00360 activates TPHA0N01460.
- TPHA0N01460 induces expression of TPHA0D02730/TPHA0E00490/TPHA0E01950, TPHA0C01690 group (TPHA0C01690, TPHA0J01180, TPHA0L02360, TPHA0P01840) and TPHA0D02890/TPHA0F00340.
- TPHA0B00240/TPHA0C00160 inhibits TPHA0D00360.
- TPHA0F03570 activates TPHA0B00240/TPHA0C00160 by phosphorylation.
- TPHA0F00510 indirectly activates TPHA0A00880 group (TPHA0A00880, TPHA0C00480, TPHA0L00930, TPHA0M00390, TPHA0P00380).

Genes:
- TPHA0B03000 (TPHA_0B03000): hypothetical protein [K07827]
- TPHA0E02840 (TPHA_0E02840): hypothetical protein [K04345; EC 2.7.11.11]
- TPHA0E03300 (TPHA_0E03300): hypothetical protein [K04345; EC 2.7.11.11]
- TPHA0D02730 (TPHA_0D02730): hypothetical protein [K04564; EC 1.15.1.1]
- TPHA0E00490 (TPHA_0E00490): mitochondrial 37S ribosomal protein RSM26 [K04564; EC 1.15.1.1]
- TPHA0E01950 (TPHA_0E01950): hypothetical protein [K04564; EC 1.15.1.1]
- TPHA0C01690 (TPHA_0C01690): hypothetical protein [K03781; EC 1.11.1.6]
- TPHA0J01180 (TPHA_0J01180): hypothetical protein [K03781; EC 1.11.1.6]
- TPHA0L02360 (TPHA_0L02360): hypothetical protein [K03781; EC 1.11.1.6]
- TPHA0P01840 (TPHA_0P01840): hypothetical protein [K03781; EC 1.11.1.6]
- TPHA0D01200 (TPHA_0D01200): hypothetical protein [K08339]
- TPHA0J01900 (TPHA_0J01900): hypothetical protein [K07200]
- TPHA0F03570 (TPHA_0F03570): hypothetical protein [K07203; EC 2.7.11.1]
- TPHA0L02130 (TPHA_0L02130): hypothetical protein [K07204]
- TPHA0E00450 (TPHA_0E00450): hypothetical protein [K04565; EC 1.15.1.1]
- TPHA0I02840 (TPHA_0I02840): hypothetical protein [K04565; EC 1.15.1.1]
- TPHA0E00830 (TPHA_0E00830): hypothetical protein [K03283]
- TPHA0K02090 (TPHA_0K02090): hypothetical protein [K03283]
- TPHA0O01770 (TPHA_0O01770): hypothetical protein [K03283]
- TPHA0P01620 (TPHA_0P01620): hypothetical protein [K03283]
- TPHA0A00300 (TPHA_0A00300): hypothetical protein [K06067; EC 3.5.1.98]
- TPHA0M00350 (TPHA_0M00350): hypothetical protein [K12762]
- TPHA0N00680 (TPHA_0N00680): hypothetical protein [K01768; EC 4.6.1.1]
- TPHA0N01460 (TPHA_0N01460): hypothetical protein [K09468]
- TPHA0D00360 (TPHA_0D00360): hypothetical protein [K12767; EC 2.7.11.36]
- TPHA0B00240 (TPHA_0B00240): hypothetical protein [K19800; EC 2.7.11.1]
- TPHA0C00160 (TPHA_0C00160): hypothetical protein [K19800; EC 2.7.11.1]
- TPHA0D02890 (TPHA_0D02890): hypothetical protein [K03695]
- TPHA0F00340 (TPHA_0F00340): hypothetical protein [K03695]
- TPHA0F00510 (TPHA_0F00510): hypothetical protein [K01440; EC 3.5.1.19]
- TPHA0A00880 (TPHA_0A00880): hypothetical protein [K11121; EC 2.3.1.286]
- TPHA0C00480 (TPHA_0C00480): hypothetical protein [K11121; EC 2.3.1.286]
- TPHA0L00930 (TPHA_0L00930): hypothetical protein [K11121; EC 2.3.1.286]
- TPHA0M00390 (TPHA_0M00390): hypothetical protein [K11121; EC 2.3.1.286]
- TPHA0P00380 (TPHA_0P00380): hypothetical protein [K11121; EC 2.3.1.286]
